Organism: Callithrix jacchus

Receptors in cell-cell communication lists:
1. EGFR: listed by ConnectomeDB2025; inferred from the human pair; PMID 28988771

Ligand: EPGN